Organism: Trifolium pratense
Source: MapMan bin assignment (PLAZA 5.0)

Genes assigned to this bin (12):
TPR.G25377, TPR.G15616, TPR.G19196, TPR.G22701, TPR.G9579, TPR.G8902, TPR.G9565, TPR.G10570, TPR.G8901, TPR.G25731, TPR.G33392, TPR.G8884

MapMan bin: Solute transport > carrier-mediated transport > MFS superfamily > SP family > inositol transporter (INT)
Identifier: 24.2.2.1.3
Parent bin: Solute transport > carrier-mediated transport > MFS superfamily > SP family
